Chromatin organisation > post-translational histone modification > histone phosphorylation > protein kinase (AURORA)
Asparagus officinalis, MapMan bin assignment (PLAZA 5.0)

Identifier: 12.3.5.1
Parent bin: Chromatin organisation > post-translational histone modification > histone phosphorylation

Genes assigned to this bin (2):
- evm.TU.AsparagusV1_05.2669.V1.1
- evm.TU.AsparagusV1_07.3116.V1.1
